Protein translocation > endoplasmic reticulum > co-translational insertion system > accessory component Sec63
Beta vulgaris, MapMan bin assignment (PLAZA 5.0)

Identifier: 23.3.1.5
Parent bin: Protein translocation > endoplasmic reticulum > co-translational insertion system

Genes assigned to this bin (1):
- EL10Ac3g05404
